Organism: Chenopodium quinoa
Source: MapMan bin assignment (MapMan store resource 546)

Genes assigned to this bin (2):
- aur62001432-ra
- aur62009935-ra

MapMan bin: Protein biosynthesis > ribosome biogenesis > large ribosomal subunit (LSU) > LSU processome > pre-60S ribosomal subunit nuclear export > NOC export complexes > component NOC1/SWA2
Identifier: 17.1.2.2.2.1.1
Parent bin: Protein biosynthesis > ribosome biogenesis > large ribosomal subunit (LSU) > LSU processome > pre-60S ribosomal subunit nuclear export > NOC export complexes
